Organism: Galdieria sulphuraria
Source: MapMan bin assignment (Mercator4 X4, Ensembl Plants 39)

Genes assigned to this bin (1):
- Gasu_48100 (H/ACA ribonucleoprotein complex subunit 1)

MapMan bin: RNA processing > RNA modification > pseudouridylation > H/ACA small nucleolar ribonucleoprotein (snoRNP) RNA pseudouridylation complex > Gar1 core component
Identifier: 16.7.2.1.2
Parent bin: RNA processing > RNA modification > pseudouridylation > H/ACA small nucleolar ribonucleoprotein (snoRNP) RNA pseudouridylation complex
